# Pentose phosphate pathway - Kosakonia calanthes
KEGG pathway kca00030
Organism: Kosakonia calanthes (Prokaryotes > Bacteria > Enterobacteria > Kosakonia)
The steps and any description are KEGG's general ones. This genome's genes are matched to them by orthology.
Only part of this genome's gene assignments is listed here.
Class: Metabolism > Carbohydrate metabolism

[Pentose phosphate pathway, oxidative phase, glucose-6P => ribulose-5P (module M00006, complete in this genome)]
1) beta-D-Glucose 6-phosphate => D-Glucono-1,5-lactone 6-phosphate. beta-D-Glucose 6-phosphate + NADP+ <=> D-Glucono-1,5-lactone 6-phosphate + NADPH + H+ (R02736, EC 1.1.1.363, 1.1.1.49). Catalysed by glucose-6-phosphate 1-dehydrogenase: zwf (AAEY27_09530). Alternatively: beta-D-Glucose 6-phosphate + NAD+ <=> D-Glucono-1,5-lactone 6-phosphate + NADH + H+ (R10907, EC 1.1.1.363). Catalysed by glucose-6-phosphate 1-dehydrogenase: zwf.
2) D-Glucono-1,5-lactone 6-phosphate => 6-Phospho-D-gluconate. D-Glucono-1,5-lactone 6-phosphate + H2O <=> 6-Phospho-D-gluconate (R02035, EC 3.1.1.31). Catalysed by 6-phosphogluconolactonase: pgl (AAEY27_15075).
3) 6-Phospho-D-gluconate => D-Ribulose 5-phosphate. 6-Phospho-D-gluconate + NADP+ <=> D-Ribulose 5-phosphate + CO2 + NADPH + H+ (R01528, EC 1.1.1.44). Catalysed by 6-phosphogluconate dehydrogenase: gndA (AAEY27_08320). Alternatively: 6-Phospho-D-gluconate + NAD+ <=> D-Ribulose 5-phosphate + CO2 + NADH + H+ (R10221, EC 1.1.1.343). Catalysed by 6-phosphogluconate dehydrogenase: gndA.

[Pentose phosphate pathway, non-oxidative phase, fructose-6P => ribose-5P (module M00007, complete in this genome)]
1) D-Fructose 6-phosphate + D-Glyceraldehyde 3-phosphate <=> D-Erythrose 4-phosphate + D-Xylulose 5-phosphate (R01067, EC 2.2.1.1). Catalysed by transketolase: AAEY27_07315, AAEY27_15940.
2) D-Erythrose 4-phosphate + D-Fructose 6-phosphate <=> Sedoheptulose 7-phosphate + D-Glyceraldehyde 3-phosphate. Reaction R08575.
3) Sedoheptulose 7-phosphate + D-Glyceraldehyde 3-phosphate <=> D-Ribose 5-phosphate + D-Xylulose 5-phosphate (R01641, EC 2.2.1.1). Catalysed by transketolase: AAEY27_07315, AAEY27_15940.
4) D-Xylulose 5-phosphate <=> D-Ribulose 5-phosphate. D-Ribulose 5-phosphate <=> D-Xylulose 5-phosphate (R01529, EC 5.1.3.1). Catalysed by ribulose-phosphate 3-epimerase: rpe (AAEY27_01855).
5) D-Ribulose 5-phosphate <=> D-Ribose 5-phosphate. D-Ribose 5-phosphate <=> D-Ribulose 5-phosphate (R01056, EC 5.3.1.6). Catalysed by ribose 5-phosphate isomerase A: rpiA (AAEY27_04120); ribose 5-phosphate isomerase B: rpiB (AAEY27_13215).

[Entner-Doudoroff pathway, glucose-6P => glyceraldehyde-3P + pyruvate (module M00008, complete in this genome)]
1) beta-D-Glucose 6-phosphate => D-Glucono-1,5-lactone 6-phosphate. Reaction R02736 (zwf), as in step 1 of module M00006.
2) D-Glucono-1,5-lactone 6-phosphate => 6-Phospho-D-gluconate. Reaction R02035 (pgl), as in step 2 of module M00006.
3) 6-Phospho-D-gluconate => 2-Dehydro-3-deoxy-6-phospho-D-gluconate. 6-Phospho-D-gluconate <=> 2-Dehydro-3-deoxy-6-phospho-D-gluconate + H2O (R02036, EC 4.2.1.12). Catalysed by phosphogluconate dehydratase: edd (AAEY27_09535).
4) 2-Dehydro-3-deoxy-6-phospho-D-gluconate <=> D-Glyceraldehyde 3-phosphate + Pyruvate (R05605, EC 4.1.2.14). Catalysed by 2-dehydro-3-deoxyphosphogluconate aldolase / (4S)-4-hydroxy-2-oxoglutarate aldolase: kdgA (AAEY27_09540).

[Pentose phosphate pathway (Pentose phosphate cycle) (module M00004, partly present)]
1) beta-D-Glucose 6-phosphate => D-Glucono-1,5-lactone 6-phosphate. Reaction R02736 (zwf), as in step 1 of module M00006. Alternatively: Reaction R10907 (zwf), as in step 1 of module M00006.
2) D-Glucono-1,5-lactone 6-phosphate => 6-Phospho-D-gluconate. Reaction R02035 (pgl), as in step 2 of module M00006.
3) 6-Phospho-D-gluconate => D-Ribulose 5-phosphate. Reaction R01528 (gndA), as in step 3 of module M00006. Alternatively: Reaction R10221 (gndA), as in step 3 of module M00006.
4) D-Ribulose 5-phosphate <=> D-Xylulose 5-phosphate. Reaction R01529 (rpe), as in step 4 of module M00007.
5) From the product of step 3: D-Ribulose 5-phosphate <=> D-Ribose 5-phosphate. Reaction R01056 (rpiA, rpiB), as in step 5 of module M00007.
6) D-Ribose 5-phosphate + D-Xylulose 5-phosphate <=> Sedoheptulose 7-phosphate + D-Glyceraldehyde 3-phosphate. Reaction R01641 (AAEY27_07315, AAEY27_15940), as in step 3 of module M00007.
7) Sedoheptulose 7-phosphate + D-Glyceraldehyde 3-phosphate <=> D-Erythrose 4-phosphate + D-Fructose 6-phosphate. Reaction R08575.
8) D-Erythrose 4-phosphate + D-Xylulose 5-phosphate <=> D-Fructose 6-phosphate + D-Glyceraldehyde 3-phosphate. Reaction R01067 (AAEY27_07315, AAEY27_15940), as in step 1 of module M00007.
9) D-Fructose 6-phosphate <=> alpha-D-Glucose 6-phosphate. alpha-D-Glucose 6-phosphate <=> D-Fructose 6-phosphate (R13199, EC 5.3.1.9). Catalysed by glucose-6-phosphate isomerase: pgi (AAEY27_20730).
10) alpha-D-Glucose 6-phosphate <=> beta-D-Glucose 6-phosphate (R02739, EC 5.3.1.9). Catalysed by glucose-6-phosphate isomerase: pgi.

[Further reactions]
  D-Fructose 6-phosphate => D-Fructose 1,6-bisphosphate. ATP + D-Fructose 6-phosphate <=> ADP + D-Fructose 1,6-bisphosphate (R00756, EC 2.7.1.11). Catalysed by 6-phosphofructokinase 1: pfkA (AAEY27_21710); 6-phosphofructokinase 2: pfkB (AAEY27_12735).
  D-Fructose 1,6-bisphosphate <=> D-Glyceraldehyde 3-phosphate. D-Fructose 1,6-bisphosphate <=> Glycerone phosphate + D-Glyceraldehyde 3-phosphate (R01068, EC 4.1.2.13). Catalysed by fructose-bisphosphate aldolase, class I: fbaB (AAEY27_07995).
  D-Ribose 5-phosphate <=> 5-Phospho-alpha-D-ribose 1-diphosphate. ATP + D-Ribose 5-phosphate <=> AMP + 5-Phospho-alpha-D-ribose 1-diphosphate (R01049, EC 2.7.6.1). Catalysed by ribose-phosphate pyrophosphokinase: prs (AAEY27_10405).
  D-Fructose 1,6-bisphosphate => D-Fructose 6-phosphate. D-Fructose 1,6-bisphosphate + H2O <=> D-Fructose 6-phosphate + Orthophosphate (R00762, EC 3.1.3.11). Catalysed by fructose-1,6-bisphosphatase II: glpX (AAEY27_21670); fructose-1,6-bisphosphatase I: fbp (AAEY27_19565).
  alpha-D-Glucose 6-phosphate <=> beta-D-Fructose 6-phosphate (R02740, EC 5.3.1.9). Catalysed by glucose-6-phosphate isomerase: pgi.
  D-Gluconic acid => 6-Phospho-D-gluconate. ATP + D-Gluconic acid <=> ADP + 6-Phospho-D-gluconate (R01737, EC 2.7.1.12). Catalysed by gluconokinase: gntK (AAEY27_01610).
  D-Gluconic acid <=> 2-Keto-D-gluconic acid. D-Gluconic acid + NADP+ <=> 2-Keto-D-gluconic acid + NADPH + H+ (R01739, EC 1.1.1.215). Catalysed by glyoxylate/hydroxypyruvate/2-ketogluconate reductase: ghrB (AAEY27_00965).
  D-Ribose <=> D-Ribose 5-phosphate. ATP + D-Ribose <=> ADP + D-Ribose 5-phosphate (R01051, EC 2.7.1.15). Catalysed by ribokinase: rbsK (AAEY27_22030).
  alpha-D-Ribose 1-phosphate <=> D-Ribose 5-phosphate (R01057, EC 5.4.2.2, 5.4.2.7). Catalysed by phosphoglucomutase: pgm (AAEY27_15365); phosphopentomutase: deoB (AAEY27_18685).
  2-Deoxy-D-ribose 1-phosphate <=> 2-Deoxy-D-ribose 5-phosphate (R02749, EC 5.4.2.7). Catalysed by phosphopentomutase: deoB.
  2-Deoxy-D-ribose 5-phosphate <=> D-Glyceraldehyde 3-phosphate. 2-Deoxy-D-ribose 5-phosphate <=> D-Glyceraldehyde 3-phosphate + Acetaldehyde (R01066, EC 4.1.2.4). Catalysed by deoxyribose-phosphate aldolase: deoC (AAEY27_18695).
  Deoxyribose <=> 2-Deoxy-D-ribose 5-phosphate. 2-Deoxy-D-ribose 5-phosphate + ADP <=> Deoxyribose + ATP (R02750, EC 2.7.1.15). Catalysed by ribokinase: rbsK.
  D-Ribose 1,5-bisphosphate => 5-Phospho-alpha-D-ribose 1-diphosphate. D-Ribose 1,5-bisphosphate + ATP <=> 5-Phospho-alpha-D-ribose 1-diphosphate + ADP (R06836, EC 2.7.4.23). Catalysed by ribose 1,5-bisphosphokinase: phnN (AAEY27_20315).

[Modules complete in this genome]
  PRPP biosynthesis, ribose-5P => PRPP (M00005)
  Pentose phosphate pathway, oxidative phase, glucose-6P => ribulose-5P (M00006)
  Pentose phosphate pathway, non-oxidative phase, fructose-6P => ribose-5P (M00007)
  Entner-Doudoroff pathway, glucose-6P => glyceraldehyde-3P + pyruvate (M00008)
